Pathway: Glyoxylate and dicarboxylate metabolism - Caulobacter mirabilis
KEGG pathway cmb00630
Organism: Caulobacter mirabilis (Prokaryotes > Bacteria > Alphaproteobacteria > Caulobacter)
The steps and any description are KEGG's general ones. This genome's genes are matched to them by orthology.
Class: Metabolism > Carbohydrate metabolism

[Glyoxylate cycle (module M00012, complete in this genome)]
1) Acetyl-CoA + Oxaloacetate <=> Citrate. Citrate + CoA <=> Acetyl-CoA + H2O + Oxaloacetate (R00351, EC 2.3.3.1). Catalysed by citrate synthase: gltA (CSW64_10740), CSW64_21595, CSW64_21600.
2) Citrate <=> cis-Aconitate. Citrate <=> cis-Aconitate + H2O (R01325, EC 4.2.1.3). Catalysed by aconitate hydratase: acnA (CSW64_19810).
3) cis-Aconitate <=> Isocitrate. Isocitrate <=> cis-Aconitate + H2O (R01900, EC 4.2.1.3). Catalysed by aconitate hydratase: acnA.
4) Isocitrate => Glyoxylate. Isocitrate <=> Succinate + Glyoxylate (R00479, EC 4.1.3.1). Catalysed by isocitrate/methylisocitrate lyase: CSW64_13355.
5) Acetyl-CoA + Glyoxylate => (S)-Malate. (S)-Malate + CoA <=> Acetyl-CoA + H2O + Glyoxylate (R00472, EC 2.3.3.9). Catalysed by malate synthase: CSW64_13365. Alternatively: L-Malyl-CoA <=> Acetyl-CoA + Glyoxylate (R00473, EC 4.1.3.24). Catalysed by malyl-CoA/(S)-citramalyl-CoA lyase: CSW64_04970. Then: L-Malyl-CoA + H2O <=> (S)-Malate + CoA (R10612). No gene is listed for this reaction.
6) (S)-Malate <=> Oxaloacetate. (S)-Malate + NAD+ <=> Oxaloacetate + NADH + H+ (R00342, EC 1.1.1.37). Catalysed by malate dehydrogenase: mdh (CSW64_19915).

[Propanoyl-CoA metabolism, propanoyl-CoA => succinyl-CoA (module M00741, complete in this genome)]
1) Propanoyl-CoA => (S)-Methylmalonyl-CoA. ATP + Propanoyl-CoA + HCO3- <=> ADP + Orthophosphate + (S)-Methylmalonyl-CoA (R01859, EC 6.4.1.3). Catalysed by propionyl-CoA carboxylase alpha subunit: CSW64_09415; propionyl-CoA carboxylase beta subunit: CSW64_09375.
2) (S)-Methylmalonyl-CoA => (R)-Methylmalonyl-CoA. (R)-Methylmalonyl-CoA <=> (S)-Methylmalonyl-CoA (R02765, EC 5.1.99.1). Catalysed by methylmalonyl-CoA/ethylmalonyl-CoA epimerase: mce (CSW64_11835).
3) (R)-Methylmalonyl-CoA <=> Succinyl-CoA (R00833, EC 5.4.99.2). Catalysed by methylmalonyl-CoA mutase: CSW64_14625.

[Ethylmalonyl pathway (module M00373, partly present)]
1) Acetyl-CoA => Acetoacetyl-CoA. 2 Acetyl-CoA <=> CoA + Acetoacetyl-CoA (R00238, EC 2.3.1.9). Catalysed by acetyl-CoA C-acetyltransferase: CSW64_03445, CSW64_12325, CSW64_01520, CSW64_01560, CSW64_05230, CSW64_04480, CSW64_17945, CSW64_04745, CSW64_16250.
2) Acetoacetyl-CoA => (R)-3-Hydroxybutanoyl-CoA. (R)-3-Hydroxybutanoyl-CoA + NADP+ <=> Acetoacetyl-CoA + NADPH + H+ (R01977, EC 1.1.1.36). Catalysed by acetoacetyl-CoA reductase: CSW64_04475.
3) (R)-3-Hydroxybutanoyl-CoA => Crotonoyl-CoA. (R)-3-Hydroxybutanoyl-CoA <=> Crotonoyl-CoA + H2O (R03027, EC 4.2.1.55). Catalysed by 3-hydroxybutyryl-CoA dehydratase: CSW64_18890.
4) Crotonoyl-CoA => (2S)-Ethylmalonyl-CoA. (2S)-Ethylmalonyl-CoA + NADP+ <=> Crotonoyl-CoA + CO2 + NADPH + H+ (R09291, EC 1.3.1.85). Catalysed by crotonyl-CoA carboxylase/reductase: ccrA (CSW64_02210).
5) (2S)-Ethylmalonyl-CoA <=> (2R)-Ethylmalonyl-CoA (R09979, EC 5.1.99.1). Catalysed by methylmalonyl-CoA/ethylmalonyl-CoA epimerase: mce.
6) (2R)-Ethylmalonyl-CoA <=> (2S)-Methylsuccinyl-CoA (R09292, EC 5.4.99.63). Catalysed by ethylmalonyl-CoA mutase: CSW64_02215.
7) (2S)-Methylsuccinyl-CoA => 2-Methylfumaryl-CoA. (2S)-Methylsuccinyl-CoA + Electron-transferring flavoprotein <=> 2-Methylfumaryl-CoA + Reduced electron-transferring flavoprotein (R09293, EC 1.3.8.12). Catalysed by (2S)-methylsuccinyl-CoA dehydrogenase: CSW64_19025.
8) 2-Methylfumaryl-CoA => L-erythro-3-Methylmalyl-CoA. L-erythro-3-Methylmalyl-CoA <=> 2-Methylfumaryl-CoA + H2O (R05076, EC 4.2.1.148). Catalysed by 2-methylfumaryl-CoA hydratase: CSW64_19910.
9) L-erythro-3-Methylmalyl-CoA => Propanoyl-CoA + Glyoxylate. Propanoyl-CoA + Glyoxylate <=> L-erythro-3-Methylmalyl-CoA (R00934, EC 4.1.3.24). Catalysed by malyl-CoA/(S)-citramalyl-CoA lyase: CSW64_04970.
10) Glyoxylate <=> L-Malyl-CoA. Reaction R00473 (CSW64_04970), as in step 5 of module M00012.
11) L-Malyl-CoA => (S)-Malate. Reaction R10612. No gene is listed for this step.
12) From the product of step 9: Propanoyl-CoA => (S)-Methylmalonyl-CoA. Reaction R01859 (CSW64_09415, CSW64_09375), as in step 1 of module M00741.
13) (S)-Methylmalonyl-CoA => (R)-Methylmalonyl-CoA. Reaction R02765 (mce), as in step 2 of module M00741.
14) (R)-Methylmalonyl-CoA => Succinyl-CoA. Reaction R00833 (CSW64_14625), as in step 3 of module M00741.

[Further reactions]
- 2-Phosphoglycolate => Glycolate. 2-Phosphoglycolate + H2O <=> Glycolate + Orthophosphate (R01334, EC 3.1.3.18). Catalysed by phosphoglycolate phosphatase: gph (CSW64_08355), CSW64_12920.
- Glycine => L-Serine. 5,10-Methylenetetrahydrofolate + Glycine + H2O <=> Tetrahydrofolate + L-Serine (R00945, EC 2.1.2.1). Catalysed by glycine hydroxymethyltransferase: glyA (CSW64_10290).
- Hydroxypyruvate => D-Glycerate. D-Glycerate + NAD+ <=> Hydroxypyruvate + NADH + H+ (R01388, EC 1.1.1.26). Catalysed by glyoxylate reductase: CSW64_20840.
- D-Glycerate => 3-Phospho-D-glycerate. ATP + D-Glycerate <=> ADP + 3-Phospho-D-glycerate (R01514, EC 2.7.1.31). Catalysed by D-glycerate 3-kinase: CSW64_05930.
- Glycine => Ammonia. Glycine + Tetrahydrofolate + NAD+ <=> 5,10-Methylenetetrahydrofolate + Ammonia + CO2 + NADH + H+ (R01221, EC 1.4.1.27). Catalysed by glycine cleavage system P protein (glycine dehydrogenase) subunit 1: CSW64_02095; glycine cleavage system P protein (glycine dehydrogenase) subunit 2: CSW64_02090; dihydrolipoyl dehydrogenase: CSW64_20010, lpdA (CSW64_11550); glycine cleavage system T protein (aminomethyltransferase): CSW64_02105; glycine cleavage system H protein: gcvH (CSW64_02100).
- Glycolate <=> Glyoxylate. Glycolate + NAD+ <=> Glyoxylate + NADH + H+ (R00717, EC 1.1.1.26). Catalysed by glyoxylate reductase: CSW64_20840.
- L-Glutamate => L-Glutamine. ATP + L-Glutamate + Ammonia <=> ADP + Orthophosphate + L-Glutamine (R00253, EC 6.3.1.2). Catalysed by glutamine synthetase: glnA (CSW64_12335).
- Acetate => Acetyl-CoA. ATP + Acetate + CoA <=> AMP + Diphosphate + Acetyl-CoA (R00235, EC 6.2.1.1). Catalysed by acetyl-CoA synthetase: acs (CSW64_00610).
- 4-Hydroxy-2-oxoglutarate <=> Pyruvate + Glyoxylate (R00470, EC 4.1.3.42). Catalysed by 2-dehydro-3-deoxyphosphogluconate aldolase / (4S)-4-hydroxy-2-oxoglutarate aldolase: CSW64_11665.
- N-Formylderivatives => Formate. N-Formyl-L-glutamate + H2O <=> Formate + L-Glutamate (R00525, EC 3.5.1.68). Catalysed by N-formylglutamate deformylase: hutG (CSW64_20195).
- N-Formylderivatives => Formate. 10-Formyltetrahydrofolate + H2O <=> Formate + Tetrahydrofolate (R00944, EC 3.5.1.10). Catalysed by formyltetrahydrofolate deformylase: purU (CSW64_21620).

[Modules complete in this genome]
- Glyoxylate cycle (M00012)
- Propanoyl-CoA metabolism, propanoyl-CoA => succinyl-CoA (M00741)
- Glycine cleavage system (M00621)
